AGORA2 Dysgonomonas gadei ATCC BAA 286: genome-scale metabolic model of Dysgonomonas gadei ATCC BAA 286 (version 2.01)
AGORA2 reconstructs the metabolism of human-associated microbes: drafts from KBase/ModelSEED refined with the DEMETER pipeline (Heinken et al. 2023, PMID 36658342).

The model has 1352 reactions, 1240 metabolites and 727 genes. Metabolites by compartment: cytosol 1008, extracellular space 116, periplasm 116.

Subsystems (reactions, genes):
- Transport, periplasmatic: 228, 0
- Glycerophospholipid metabolism: 160, 19
- Exchange/demand reaction: 126, 92
- Fatty acid synthesis: 106, 16
- Nucleotide interconversion: 57, 28
- Folate metabolism: 32, 25
- Lipopolysaccharide biosynthesis: 30, 11
- Cell wall biosynthesis: 28, 16
- Glycolysis/gluconeogenesis: 26, 33
- Vitamin B12 metabolism: 26, 24
- Valine, leucine, and isoleucine metabolism: 24, 14
- Arginine and proline metabolism: 21, 19
- Pentose phosphate pathway: 21, 27
- Glycine, serine, alanine, and threonine metabolism: 20, 22
- Peptide metabolism: 18, 3
- NAD metabolism: 18, 17
- Citric acid cycle: 17, 20
- Starch and sucrose metabolism: 17, 32
- Histidine metabolism: 16, 14
- Fructose and mannose metabolism: 16, 22
- Pyruvate metabolism: 15, 16
- Vitamin B6 metabolism: 14, 13
- Pentose and glucuronate interconversions: 14, 22
- Terpenoid backbone biosynthesis: 14, 8
- CoA synthesis: 13, 12
- Tryptophan metabolism: 13, 13
- Methionine and cysteine metabolism: 13, 13
- Reactions with no subsystem: 13, 4
- Aminosugar metabolism: 12, 17
- Vitamin B2 metabolism: 12, 11
- Pyrimidine synthesis: 12, 15
- Phenylalanine metabolism: 12, 15
- Lysine metabolism: 11, 13
- Purine synthesis: 11, 10
- Ubiquinone and other terpenoid-quinone biosynthesis: 11, 10
- Purine catabolism: 10, 8
- Propanoate metabolism: 10, 12
- Alanine and aspartate metabolism: 10, 15
- Drug metabolism: 9, 3
- Galactose metabolism: 8, 24
- Urea cycle: 8, 8
- Pyrimidine catabolism: 8, 7
- Glutamate metabolism: 8, 17
- Thiamine metabolism: 8, 10
- Inositol phosphate metabolism: 6, 8
- Tyrosine metabolism: 6, 10
- Plant polysaccharide degradation: 6, 10
- Glyoxylate and dicarboxylate metabolism: 5, 3
- Nucleotide salvage pathway: 4, 3
- Cholesterol metabolism: 4, 2
- Beta-alanine metabolism: 3, 3
- Fatty acid oxidation: 3, 8
- Glutathione metabolism: 3, 5
- Others: 3, 3
- Bile acid metabolism: 3, 0
- ROS detoxification: 3, 4
- Unassigned: 3, 3
- Ascorbate and aldarate metabolism: 2, 2
- Aminobenzoate degradation: 2, 3
- Nucleotide sugar metabolism: 2, 2
- Miscellaneous: 2, 4
- Squalene and cholesterol synthesis: 2, 2
- Methane metabolism: 1, 1
- Butanoate metabolism: 1, 3
- Biotin metabolism: 1, 1
- Heparan sulfate degradation: 1, 3
- tRNA Charging: 1, 1
- Tetrahydrobiopterin metabolism: 1, 1
- O-glycan degradation: 1, 7
- Nitrogen metabolism: 1, 3
- Oxidative phosphorylation: 1, 1
- Vitamin A metabolism: 1, 2
- Lipoate metabolism: 1, 1
- Carbon fixation in photosynthetic organisms: 1, 1
- Sulfur metabolism: 1, 1
- Bile acid synthesis: 1, 2

Biomass reaction biomass268: 0.0030965 10-Formyltetrahydrofolate + 0.0030965 2-Demethylmenaquinone 8 + 0.0030965 5-Methyltetrahydrofolate + 0.0030965 acyl carrier protein + 0.025011 Peptidoglycan polymer (n subunits) + 0.0030965 Adenosylcobalamin + 0.42793 L-alanine + 0.0030965 S-Adenosyl-L-methionine + 0.2467 L-arginine + 0.20083 L-asparagine + 0.20083 L-aspartate + 40.1102 ATP + 0.0030965 calcium(2+) + 0.0030965 Chloride + 0.010648 cardiolipin (tetraoctadecanoyl, n-C18:0) + 0.010648 cardiolipin (14-methyl-hexadecanoyl, anteiso-C17) + 0.010648 cardiolipin (15-methyl-hexadecanoyl, iso-C17) + 0.0030965 Coenzyme A + 0.0030965 Co2+ + 0.025011 core oligosaccharide lipid A + 0.084104 CTP + 0.0030965 Cu2+ + 0.076146 L-cysteine + 0.019353 dATP + 0.012692 dCTP + 0.012692 dGTP + DNA replication + 0.02504 dTDP-L-rhamnose + 0.019353 dTTP + 0.0030965 Flavin adenine dinucleotide oxidized + 0.0030965 Fe2+ + 0.0030965 Fe3+ + 0.21909 L-glutamine + 0.21909 L-glutamate + 0.50987 Glycine + 0.0030965 Reduced glutathione + 0.13541 GTP + 35.5403 Water + 0.079264 L-histidine + 0.2418 L-isoleucine + 0.0030965 potassium + 0.02504 KDO(2)-lipid IV(A) with laurate + 0.37539 L-leucine + 0.28544 L-lysine + 0.1278 L-methionine + 0.0030965 magnesium + 0.0030965 Mn2+ + 0.0030965 Menaquinone 8 + 0.0030965 Nicotinamide adenine dinucleotide + 0.0030965 Nicotinamide adenine dinucleotide phosphate + 0.010648 phosphatidylethanolamine (dioctadecanoyl, n-C18:0) + 0.010648 Phosphatidylethanolamine (14-methyl-hexadecanoyl, anteiso-C17) + 0.010648 Phosphatidylethanolamine (15-methyl-hexadecanoyl, iso-C17) + 0.010648 Phosphatidylglycerol (dioctadecanoyl, n-C18:0) + 0.010648 Phosphatidylglycerol (14-methyl-hexadecanoyl, anteiso-C17) + 0.010648 Phosphatidylglycerol (15-methyl-hexadecanoyl, iso-C17) + 0.15452 L-phenylalanine + 0.0030965 Protoheme + 0.18435 L-proline + Protein biosynthesis + 0.0030965 Putrescine + 0.0030965 Pyridoxal 5-phosphate + 0.0030965 Ubiquinone-8 + 0.0030965 Riboflavin + RNA transcription + 0.17946 L-serine + 0.0030965 Siroheme + 0.0030965 sulfate + 0.0030965 Spermidine + 0.0030965 5,6,7,8-Tetrahydrofolate + 0.0030965 Thiamine diphosphate + 0.21107 L-threonine + 0.047202 L-tryptophan + 0.12068 L-tyrosine + 0.025011 Undecaprenyl diphosphate + 0.090832 UTP + 0.35223 L-valine + 0.0030965 Zinc => 0.025011 Peptidoglycan polymer (n-1 subunits) + 40 ADP + 0.0030965 apoprotein + Produced biomass + 0.0030965 Cobinamide + 0.0030965 5,6-Dimethylbenzimidazole + 40 proton + 39.9969 hydrogenphosphate + 0.48461 Diphosphate